# Multi-process regulation > pyrophosphate homeostasis > cytosolic pyrophosphatase

Organism: Citrus clementina
Source: MapMan bin assignment (PLAZA 5.0)

Genes assigned to this bin (5):
- LOC18037472 (soluble inorganic pyrophosphatase)
- LOC18039850 (soluble inorganic pyrophosphatase 4)
- LOC18046304 (soluble inorganic pyrophosphatase 1)
- LOC18047561 (soluble inorganic pyrophosphatase 1)
- LOC18047562 (soluble inorganic pyrophosphatase 1)

Identifier: 27.6.1
Parent bin: Multi-process regulation > pyrophosphate homeostasis
